A KEGG organism pathway
Organism: Paraburkholderia caledonica (Prokaryotes > Bacteria > Betaproteobacteria > Paraburkholderia)
Derived from the reference map by orthology, which does not show that the pathway is active here.
Only part of this genome's gene assignments is listed here.

Reactions
* 5-Oxopentanoate <=> Glutarate. 5-Oxopentanoate + NAD+ + H2O <=> Glutarate + NADH + H+ (R02401, EC 1.2.1.20). Catalysed by succinate-semialdehyde dehydrogenase / glutarate-semialdehyde dehydrogenase: CUJ87_08760, gabD (CUJ87_17635), gabD (CUJ87_21070), gabD (CUJ87_27735), gabD (CUJ87_29890).
* Glutaryl-CoA => Crotonoyl-CoA. Glutaryl-CoA + Electron-transferring flavoprotein <=> Crotonoyl-CoA + Reduced electron-transferring flavoprotein + CO2 (R02488, EC 1.3.8.6). Catalysed by glutaryl-CoA dehydrogenase: CUJ87_02505.
* Crotonoyl-CoA => (S)-3-Hydroxybutanoyl-CoA. (S)-3-Hydroxybutanoyl-CoA <=> Crotonoyl-CoA + H2O (R03026, EC 4.2.1.17). Catalysed by enoyl-CoA hydratase: CUJ87_15195.
* Acetoacetyl-CoA => Acetyl-CoA. 2 Acetyl-CoA <=> CoA + Acetoacetyl-CoA (R00238, EC 2.3.1.9). Catalysed by acetyl-CoA C-acetyltransferase: CUJ87_01030, CUJ87_03010, CUJ87_07505, CUJ87_07530, CUJ87_07825, CUJ87_09575.
* L-Lysine <=> D-Lysine (R00460, EC 5.1.1.10). Catalysed by amino-acid racemase: CUJ87_05535.
* [Dihydrolipoyllysine-residue succinyltransferase] S-glutaryldihydrolipoyllysine => Glutaryl-CoA. Glutaryl-CoA + Enzyme N6-(dihydrolipoyl)lysine <=> CoA + [Dihydrolipoyllysine-residue succinyltransferase] S-glutaryldihydrolipoyllysine (R02571, EC 2.3.1.61). Catalysed by 2-oxoglutarate dehydrogenase E2 component (dihydrolipoamide succinyltransferase): CUJ87_09655.
* Enzyme N6-(dihydrolipoyl)lysine => Enzyme N6-(lipoyl)lysine. Enzyme N6-(dihydrolipoyl)lysine + NAD+ <=> Enzyme N6-(lipoyl)lysine + NADH + H+ (R07618, EC 1.8.1.4). Catalysed by dihydrolipoyl dehydrogenase: lpdA (CUJ87_05580), lpdA (CUJ87_09650), lpdA (CUJ87_32560).
* D-Lysine <=> 6-Amino-2-oxohexanoate. D-Lysine + 2-Oxo acid <=> 6-Amino-2-oxohexanoate + D-Amino acid (R02851, EC 2.6.1.21). Catalysed by D-alanine transaminase: CUJ87_01230.
* 4-Trimethylammoniobutanal => 4-Trimethylammoniobutanoate. 4-Trimethylammoniobutanal + NAD+ + H2O <=> 4-Trimethylammoniobutanoate + NADH + H+ (R03283, EC 1.2.1.3). Catalysed by aldehyde dehydrogenase (NAD+): CUJ87_04380, CUJ87_08575, CUJ87_09250, CUJ87_11115, CUJ87_25045, CUJ87_29950, CUJ87_30190.

The pathway described above: Lysine degradation - Paraburkholderia caledonica
KEGG pathway pcj00310
Class: Metabolism > Amino acid metabolism
